Gut microbiome atlas model msp_1194: Nicotinate and nicotinamide metabolism
Organism: unclassified Lachnoclostridium (metagenomic species pangenome msp_1194)
11 reactions.
The model file names no subsystems; reactions are grouped by the subsystem or pathway that their identifiers have in BiGG, VMH, KEGG or MetaCyc, so a group may be only a fragment of its pathway.

reaction | equation | compartment | EC | gene rule | PMID
NAD+ phosphohydrolase | H2O + NAD -> AMP + Nicotinamide ribonucleotide | cytosol | 3.6.1.22, 3.6.1.9 | - | -
ATP:nicotinamide-nucleotide adenylyltransferase | ATP + Nicotinamide ribonucleotide <-> NAD + PPi | cytosol | 2.7.7.1, 2.7.7.18 | - | -
Nicotinamide ribonucleotide phosphohydrolase | H2O + Nicotinamide ribonucleotide -> Phosphate + H+ + N-Ribosylnicotinamide | cytosol | 3.1.3.5 | - | -
2,3-Dimethylmalate pyruvate-lyase | 2,3-Dimethylmalate -> Pyruvate + Propionate | cytosol | 4.1.3.32 | - | -
L-aspartate:NADP+ oxidoreductase (deaminating) | NADP + L-Aspartate -> NADPH + 2 H+ + Iminoaspartate | cytosol | 1.4.1.21 | - | -
L-aspartate:NAD+ oxidoreductase (deaminating) | NAD + L-Aspartate -> NADH + 2 H+ + Iminoaspartate | cytosol | 1.4.1.21 | - | -
Deamido-NAD+:L-glutamine amido-ligase (AMP-forming) | H2O + ATP + L-Glutamine + Deamido-NAD -> NAD + PPi + AMP + L-Glutamate | cytosol | 6.3.5.1 | - | -
Nicotinate D-ribonucleotide:pyrophosphate phosphoribosyltransferase | PPi + Nicotinate ribonucleotide <-> H+ + PRPP + Niacin | cytosol | 2.4.2.11 | - | -
Deamino-NAD+ nucleotidohydrolase | H2O + Deamido-NAD -> AMP + Nicotinate ribonucleotide | cytosol | 3.6.1.9, 3.6.1.22 | - | -
ATP:nicotinamide-nucleotide adenylyltransferase | ATP + Nicotinate ribonucleotide <-> PPi + Deamido-NAD | cytosol | 2.7.7.1, 2.7.7.18 | - | -
Nicotinate D-ribonucleotide phosphohydrolase | H2O + Nicotinate ribonucleotide -> Phosphate + H+ + Nicotinate D-ribonucleoside | cytosol | 3.1.3.5 | - | -